EMBL GEMs Herbidospora mongoliensis NBRC 105882: Murein Biosynthesis
Organism: Herbidospora mongoliensis NBRC 105882
11 reactions and 6 genes.
The model file names no subsystems; reactions are grouped by the subsystem or pathway that their identifiers have in BiGG, VMH, KEGG or MetaCyc, so a group may be only a fragment of its pathway.

reaction | equation | compartment | EC | gene rule | PMID
ACNPLYS: N-Acetylneuraminate pyruvate-lyase | N-Acetyl-D-mannosamine + H2O + Phosphoenolpyruvate → N-Acetylneuraminate + Phosphate | cytosol | 2.5.1.56 | WP_083958045.1 | -
MDDCP5pp: Murein D,D-carboxypeptidase (murein5p3p) (periplasm) | H2O + Two linked disacharide pentapeptide and tripeptide murein units (uncrosslinked, middle of chain) → D-Alanine + Two linked disacharide tetrapeptide and tripeptide murein units (uncrosslinked, middle of chain) | periplasm | 3.4.16.4 | WP_066363428.1 or WP_083958451.1 | -
MPTG: Murein polymerizing transglycosylase | 2 Undecaprenyl-diphospho-N-acetylmuramoyl-(N-acetylglucosamine)-L-ala-D-glu-meso-2,6-diaminopimeloyl-D-ala-D-ala [cytosol] → 2 H+ [cytosol] + 2 Undecaprenyl diphosphate [cytosol] + Two linked disacharide pentapeptide murein units (uncrosslinked, middle of chain) [periplasm] | several | - | WP_066362595.1 or WP_083957984.1 | -
MCTP1App: Murein crosslinking transpeptidase 1A:(A2pm->D-ala) (periplasm) | Two linked disacharide pentapeptide murein units (uncrosslinked, middle of chain) → D-Alanine + Two disacharide linked murein units, pentapeptide crosslinked tetrapeptide (A2pm->D-ala) (middle of chain) | periplasm | - | WP_066376203.1 | -
MDDCP1pp: Murein D,D-carboxypeptidase (murein5px4p) (periplasm) | H2O + Two disacharide linked murein units, pentapeptide crosslinked tetrapeptide (A2pm->D-ala) (middle of chain) → D-Alanine + Two disacharide linked murein units, tetrapeptide corsslinked tetrapeptide (A2pm->D-ala) (middle of chain) | periplasm | 3.4.16.4 | WP_066363428.1 or WP_083958451.1 | -
MCTP1Bpp: Murein crosslinking transpeptidase 1B:(A2pm->A2pm) (periplasm) | Two linked disacharide pentapeptide murein units (uncrosslinked, middle of chain) → D-Alanyl-D-alanine + Two disacharide linked murein units, pentapeptide corsslinked tripeptide (A2pm->A2pm) (middle of chain) | periplasm | - | WP_066376203.1 | -
MDDCP3pp: Murein D,D-carboxypeptidase (murein5p5p) (periplasm) | H2O + Two linked disacharide pentapeptide murein units (uncrosslinked, middle of chain) → D-Alanine + Two linked disacharide pentapeptide and tetrapeptide murein units (uncrosslinked, middle of chain) | periplasm | 3.4.16.4 | WP_066363428.1 or WP_083958451.1 | -
MDDCP4pp: Murein D,D-carboxypeptidase (murein5p4p) (periplasm) | H2O + Two linked disacharide pentapeptide and tetrapeptide murein units (uncrosslinked, middle of chain) → D-Alanine + Two linked disacharide tetrapeptide murein units (uncrosslinked, middle of chain) | periplasm | 3.4.16.4 | WP_066363428.1 or WP_083958451.1 | -
MPTG2: Murein polymerizing transglycosylase 2 (three linked units) | Undecaprenyl-diphospho-N-acetylmuramoyl-(N-acetylglucosamine)-L-ala-D-glu-meso-2,6-diaminopimeloyl-D-ala-D-ala [cytosol] + Two linked disacharide pentapeptide murein units (uncrosslinked, middle of chain) [periplasm] → H+ [cytosol] + Undecaprenyl diphosphate [cytosol] + Three linked disacharide pentapeptide murein units (uncrosslinked, middle of chain) [periplasm] | several | - | - | -
MCTP2App: Murein crosslinking transpeptidase 1A:(A2pm->D-ala) (periplasm) | Three linked disacharide pentapeptide murein units (uncrosslinked, middle of chain) → 2 D-Alanine + Three disacharide linked murein units (pentapeptide crosslinked tetrapeptide (A2pm->D-ala) tetrapeptide corsslinked tetrapeptide (A2pm->D-ala)) (middle of chain) | periplasm | - | WP_066376203.1 | -
MDDCP2pp: Murein D,D-carboxypeptidase (murein5px4px4p) (periplasm) | H2O + Three disacharide linked murein units (pentapeptide crosslinked tetrapeptide (A2pm->D-ala) tetrapeptide corsslinked tetrapeptide (A2pm->D-ala)) (middle of chain) → D-Alanine + Three disacharide linked murein units (tetrapeptide crosslinked tetrapeptide (A2pm->D-ala) & tetrapeptide corsslinked tetrapeptide (A2pm->D-ala)) (middle of chain) | periplasm | 3.4.16.4 | WP_066363428.1 or WP_083958451.1 | -